Organism: Massilia antarctica P8398, genome GCF_015689335.1 (Betaproteobacteria); 1 of 17 orthologous groups of one pathway present.

- Ycf37, Photosystem I assembly protein Ycf37, contains TPR repeats (COG5714): IV454_RS05315 (WP_206090628.1, 490 aa), IV454_RS09285 (WP_206091249.1, 365 aa), IV454_RS17555 (WP_229521672.1, 910 aa)
Not found in this genome: PsaA (COG5701), PsaB (COG5702), PsaC (COG5703), PsaD (COG5704), PsaE (COG5705), PsaF (COG5706), PsaI (COG5707), PsaJ (COG5708), PsaK (COG5709), PsaL (COG5710), PsaM (COG5711), Ycf4 (COG5712), Ycf3 (COG5713), Ycf33 (COG5715), LHCA5 (COG5743), PsaX (COG5745)

Pathway or system: Photosystem I.
